Organism: Flavobacterium fryxellicola. Proteins placed by automatic annotation (unreviewed entries).

Sub-pathway: GMP from XMP (L-Gln route)
Step 1 of 1: GMP synthase (glutamine-hydrolyzing) (EC 6.3.5.2). Genes: guaA (FBFR_14055, A0A167UII4)
  XMP + L-glutamine + ATP + H2O = GMP + L-glutamate + AMP + diphosphate + 2 H(+) [RHEA:11680]

Pathway: GMP biosynthesis (purine metabolism) in Flavobacterium fryxellicola.
